Spermidine biosynthesis in Priestia megaterium NBRC 15308 = ATCC 14581

Class: Amine and polyamine biosynthesis. Proteins placed by automatic annotation (unreviewed entries).

Sub-pathway: spermidine from putrescine
Step 1 of 1: spermidine synthase (EC 2.5.1.16). Genes: speD (BG04_5422, A0A0B6ANC6), speE (BG04_3074, A0A0B6ATP0), speE (BG04_2186, A0A0B6AWC9)
  S-adenosyl 3-(methylsulfanyl)propylamine + putrescine = S-methyl-5'-thioadenosine + spermidine + H(+) [RHEA:12721]
